Helicobacter pylori Aklavik117

Carbohydrate-active enzymes of this genome, by CAZy family (locus or protein name [GenBank protein]).
Taxonomy ID: 1055531
Lineage: cellular organisms; Bacteria; Pseudomonadati; Campylobacterota; Epsilonproteobacteria; Campylobacterales; Helicobacteraceae; Helicobacter; Helicobacter pylori
Glycoside Hydrolases (GH) in 3 proteins; GlycosylTransferases (GT) in 28 proteins; Carbohydrate Esterases (CE) in 1 proteins; Carbohydrate-Binding Modules (CBM) in 1 proteins

GH23
  HPAKL117_03055 [AFX91022.1]
GH23+CBM50
  HPAKL117_07725 [AFX91924.1]
GH33
  HPAKL117_02740 [AFX90961.1]
GT2
  HPAKL117_00495 [AFX90516.1]
GT4
  HPAKL117_04830 [AFX91361.1]
GT8
  HPAKL117_06770 [AFX91737.1]
  HPAKL117_07755 [AFX91930.1]
  HPAKL117_01045 (fragment) [AFX90624.1]
  HPAKL117_01050 (short fragment) [AFX90625.1]
  HPAKL117_00795 [AFX90576.1]
  HPAKL117_05175 [AFX91429.1]
GT9
  HPAKL117_02400 [AFX90895.1]
  HPAKL117_05640 [AFX91513.1]
  HPAKL117_06095 [AFX91604.1]
  HPAKL117_01390 [AFX90693.1]
  HPAKL117_06535 (fragment) [AFX91690.1]
GT10
  HPAKL117_03085 (fragment) [AFX91028.1]
  HPAKL117_05025 [AFX91400.1]
GT19
  HPAKL117_04150 [AFX91230.1]
GT25
  HPAKL117_03840 [AFX91170.1]
  HPAKL117_03960 [AFX91194.1]
  HPAKL117_02920 (fragment) [AFX90997.1]
GT28
  HPAKL117_05435 (MurG) [AFX91477.1]
GT30
  HPAKL117_04585 [AFX91314.1]
GT51
  HPAKL117_02825 [AFX90978.1]
GT82
  HPAKL117_01095 [AFX90634.1]
GT119
  HPAKL117_03525 [AFX91111.1]
  HPAKL117_07670 [AFX91913.1]
GT121
  HPAKL117_01985 [AFX90812.1]
GTnc
  HPAKL117_01615 (fragment) [AFX90738.1]
  HPAKL117_06540 [AFX91691.1]
CE11
  HPAKL117_01925 (LpxC) [AFX90800.1]